MapMan bin: Cell cycle organisation > mitosis and meiosis > meiotic recombination > meiotic initiation > chromosome axis protein (ASY3)
Species: Solanum lycopersicum
Database: MapMan bin assignment (PLAZA 5.0)
Identifier: 13.3.5.1.5
Parent bin: Cell cycle organisation > mitosis and meiosis > meiotic recombination > meiotic initiation

Genes assigned to this bin (1):
- LOC101266559 (meiosis-specific protein ASY3)
